Pyridoxine 5'-phosphate biosynthesis in Pseudomonas baltica

Class: Cofactor biosynthesis. Proteins placed by automatic annotation (unreviewed entries).

Sub-pathway: pyridoxine 5'-phosphate from D-erythrose 4-phosphate
Step 2 of 5: 4-phosphoerythronate dehydrogenase (EC 1.1.1.290). Genes: pdxB (H7993_06335, A0A7X1G3W4)
  4-phospho-D-erythronate + NAD(+) = (R)-3-hydroxy-2-oxo-4-phosphooxybutanoate + NADH + H(+) [RHEA:18829]
Step 3 of 5: phosphoserine transaminase (EC 2.6.1.52). Genes: serC (H7993_06230, A0A7X1KSY4)
  4-(phosphooxy)-L-threonine + 2-oxoglutarate = (R)-3-hydroxy-2-oxo-4-phosphooxybutanoate + L-glutamate [RHEA:16573]
  O-phospho-L-serine + 2-oxoglutarate = 3-phosphooxypyruvate + L-glutamate [RHEA:14329]
Step 4 of 5: 4-hydroxythreonine-4-phosphate dehydrogenase (EC 1.1.1.262). Genes: pdxA (H7993_19040, A0A7X1G8K9)
  4-(phosphooxy)-L-threonine + NAD(+) = 3-amino-2-oxopropyl phosphate + CO2 + NADH [RHEA:32275]
Step 5 of 5: pyridoxine 5'-phosphate synthase (EC 2.6.99.2). Genes: pdxJ (H7993_07745, A0A7X1G4F0)
  3-amino-2-oxopropyl phosphate + 1-deoxy-D-xylulose 5-phosphate = pyridoxine 5'-phosphate + phosphate + 2 H2O + H(+) [RHEA:15265]
